Purine metabolism in Exiguobacterium sp. (strain ATCC BAA-1283 / AT1b)
Subsystem of Path2Models BMID000000141857, a genome-scale metabolic model of Exiguobacterium sp. (strain ATCC BAA-1283 / AT1b). It holds 93 reactions and 107 genes.
The model assigns no subsystems; reactions are grouped by the KEGG pathway of their KEGG reaction, so a group may be only a fragment of its pathway. Arrows are two-way because the pipeline did not curate directions.

1. ATP:pyruvate 2-O-phosphotransferase (MNXR4545_i), EC 2.7.1.40
   pyruvate + ATP ⇌ H(+) + ADP + phosphoenolpyruvate  (intracellular)
   Genes: EAT1b_0669 or EAT1b_2996 or MetaCyc_GI4R_673_MONOMER

2. GTP:pyruvate 2-O-phosphotransferase (MNXR59149_i), EC 2.7.1.40
   H(+) + pyruvate + GTP ⇌ H(+) + GDP(2-) + phosphoenolpyruvate  (intracellular)
   Genes: EAT1b_0669 or EAT1b_2996

3. 2'-Deoxyguanosine 5'-diphosphate:oxidized-thioredoxin 2'-oxidoreductase (MNXR55888_i), EC 1.17.4.1
   thioredoxin + GDP(2-) ⇌ thioredoxin disulfide + H2O + dGDP  (intracellular)
   Genes: EAT1b_0756 or EAT1b_0758

4. ATP:dGMP phosphotransferase (MNXR55214_i), EC 2.7.4.12, 2.7.4.8
   dGDP + ADP ⇌ ATP + dGMP(2-)  (intracellular)
   Genes: EAT1b_2863

5. ATP:deoxyguanosine 5'-phosphotransferase (MNXR1527_i), EC 2.7.1.113, 2.7.1.74
   H(+) + dGMP(2-) + ADP ⇌ ATP + 2'-deoxyguanosine  (intracellular)
   Genes: EAT1b_1713 or EAT1b_1714

6. Deoxyguanosine:orthophosphate ribosyltransferase (MNXR4525_i), EC 2.4.2.1, 2.4.2.4
   guanine + 2-deoxy-alpha-D-ribose 1-phosphate(2-) ⇌ 2'-deoxyguanosine + phosphate  (intracellular)
   Genes: EAT1b_0450 or EAT1b_2336 or MetaCyc_GI4R_452_MONOMER or MetaCyc_GI4R_2415_MONOMER

7. 2'-Deoxyguanosine 5'-monophosphate phosphohydrolase (MNXR3881_i), EC 3.1.3.2, 3.1.3.31, 3.1.3.5, 3.1.3.6, 3.6.1.11
   H2O + dGMP(2-) ⇌ 2'-deoxyguanosine + phosphate  (intracellular)
   Genes: EAT1b_1714

8. 2'-Deoxyguanosine 5'-triphosphate diphosphohydrolase (MNXR3894_i), EC 3.5.4.25, 3.6.1.-, 3.6.1.19, 3.6.1.23, 3.6.1.55, 3.6.1.56
   H2O + dGTP(3-) ⇌ H(+) + diphosphate(3-) + dGMP(2-)  (intracellular)
   Genes: EAT1b_2634

9. 5-phosphoribosylamine:diphosphate phospho-alpha-D-ribosyltransferase (glutamate-amidating) (MNXR55597_i), EC 2.4.2.14
   H2O + L-glutamine zwitterion + 5-phosphoribosyl diphosphate ⇌ diphosphate(3-) + 5-phosphonato-D-ribosylaminium(1-) + L-glutamate  (intracellular)
   Genes: EAT1b_2230 or MetaCyc_GI4R_2306_MONOMER

10. Xanthosine-5'-phosphate:L-glutamine amido-ligase (AMP-forming) (MNXR32727_i), EC 6.3.4.1, 6.3.5.2
   H2O + 5'-xanthylate(2-) + ATP + L-glutamine zwitterion ⇌ 2 H(+) + diphosphate(3-) + GMP(3-) + AMP + L-glutamate  (intracellular)
   Genes: EAT1b_2218 or MetaCyc_GI4R_2282_MONOMER

11. 5'-Phosphoribosylformylglycinamide:L-glutamine amido-ligase (ADP-forming) (MNXR55855_i), EC 6.3.5.3
   H2O + ATP + L-glutamine zwitterion + N(2)-formyl-N(1)-(5-phospho-D-ribosyl)glycinamide(2-) ⇌ H(+) + 2-(Formamido)-N1-(5-prime-phosphoribosyl)acetamidine + ADP + L-glutamate + phosphate  (intracellular)
   Genes: EAT1b_2227 or EAT1b_2228 or EAT1b_2229 or MetaCyc_GI4R_2303_MONOMER or MetaCyc_GI4R_2304_MONOMER or MetaCyc_GI4R_2305_MONOMER

12. 2-(Formamido)-N1-(5-phosphoribosyl)acetamidine cyclo-ligase (ADP-forming) (MNXR55853_i), EC 6.3.3.1
   H(+) + ATP + 2-(Formamido)-N1-(5-prime-phosphoribosyl)acetamidine ⇌ H(+) + 5-amino-1-(5-phosphonato-D-ribosyl)imidazol-3-ium + ADP + phosphate  (intracellular)
   Genes: EAT1b_2231 or MetaCyc_GI4R_2307_MONOMER

13. 5-amino-1-(5-phospho-D-ribosyl)imidazole:carbon-dioxide ligase (ADP-forming) (MNXR590_i), EC 6.3.4.18
   2 H(+) + 5-carboxylatoamino-1-(5-O-phosphonato-D-ribosyl)imidazole(3-) + ADP + phosphate ⇌ ATP + 5-amino-1-(5-phosphonato-D-ribosyl)imidazol-3-ium + bicarbonate  (intracellular)
   Genes: EAT1b_2224 or MetaCyc_GI4R_2300_MONOMER

14. 1-(5-phospho-D-ribosyl)-5-amino-4-imidazolecarboxylate carboxy-lyase (MNXR592_i), EC 4.1.1.21
   2 H(+) + 5-amino-1-(5-phosphonato-D-ribosyl)imidazole-4-carboxylate ⇌ CO(2) + 5-amino-1-(5-phosphonato-D-ribosyl)imidazol-3-ium  (intracellular)
   Genes: MetaCyc_GI4R_2299_MONOMER or MetaCyc_GI4R_2300_MONOMER

15. ATP:carbamate phosphotransferase (MNXR1064_i), EC 2.7.2.2
   2 H(+) + carbamoyl phosphate(2-) + ADP ⇌ CO(2) + NH4(+) + ATP  (intracellular)
   Genes: EAT1b_1474 or MetaCyc_GI4R_1480_MONOMER

16. R04732 (MNXR56368_i), EC 4.1.1.-
   H(+) + CO(2) + 4-aminoimidazole ⇌ H(+) + 5-Amino-4-imidazole carboxylate  (intracellular)

17. R04857 (MNXR56136_i), EC 3.5.3.-
   H(+) + H(+) + H2O + 4-ureido-5-imidazole carboxylate ⇌ CO(2) + NH4(+) + 5-Amino-4-imidazole carboxylate  (intracellular)

18. Adenine aminohydrolase (MNXR473_i), EC 3.5.4.2
   H(+) + adenine + H2O ⇌ NH4(+) + hypoxanthine  (intracellular)
   Genes: EAT1b_2236 or EAT1b_2271 or MetaCyc_GI4R_2312_MONOMER or MetaCyc_GI4R_2347_MONOMER

19. Deoxyinosine:orthophosphate ribosyltransferase (MNXR4527_i), EC 2.4.2.1, 2.4.2.4
   hypoxanthine + 2-deoxy-alpha-D-ribose 1-phosphate(2-) ⇌ phosphate + 2'-deoxyinosine  (intracellular)
   Genes: EAT1b_0450 or EAT1b_2336 or MetaCyc_GI4R_452_MONOMER or MetaCyc_GI4R_2415_MONOMER

20. Deoxyadenosine aminohydrolase (MNXR1403_i), EC 3.5.4.17, 3.5.4.4
   H(+) + H2O + 2'-deoxyadenosine ⇌ NH4(+) + 2'-deoxyinosine  (intracellular)

21. inosine-5'-phosphate:NADP+ oxidoreductase (aminating) (MNXR2787_i), EC 1.6.6.8, 1.7.1.7
   2 H(+) + GMP(3-) + NADPH ⇌ IMP(2-) + NH4(+) + NADP(+)  (intracellular)
   Genes: EAT1b_1825 or MetaCyc_GI4R_1874_MONOMER

22. IMP:L-aspartate ligase (GDP-forming) (MNXR54990_i), EC 6.3.4.4
   H(+) + IMP(2-) + L-aspartate(1-) + GTP ⇌ 2 H(+) + GDP(2-) + N(6)-(1,2-dicarboxylatoethyl)-AMP(4-) + phosphate  (intracellular)
   Genes: EAT1b_1751 or MetaCyc_GI4R_1800_MONOMER

23. N6-(1,2-dicarboxyethyl)AMP AMP-lyase (fumarate-forming) (MNXR514_i), EC 4.3.2.2
   AMP + fumarate(2-) ⇌ N(6)-(1,2-dicarboxylatoethyl)-AMP(4-)  (intracellular)
   Genes: EAT1b_2225 or MetaCyc_GI4R_2301_MONOMER

24. ATP:GMP phosphotransferase (MNXR55568_i), EC 2.7.4.8
   H(+) + GMP(3-) + ATP ⇌ GDP(2-) + ADP  (intracellular)
   Genes: EAT1b_2863 or MetaCyc_GI4R_2961_MONOMER

25. polyribonucleotide:phosphate guanylyltransferase (MNXR59154_i), EC 2.7.7.8
   A 3'-phosphopolynucleotide + phosphate ⇌ GDP(2-) + A 3'-phosphopolynucleotide  (intracellular)
   Genes: EAT1b_2961

26. polyribonucleotide:phosphate adenylyltransferase (MNXR59152_i), EC 2.7.7.8
   A 3'-phosphopolynucleotide + phosphate ⇌ A 3'-phosphopolynucleotide + ADP  (intracellular)
   Genes: EAT1b_2961

27. ATP:polynucleotide adenylyltransferase (MNXR59150_i), EC 2.7.7.19, 2.7.7.48, 2.7.7.6
   ATP + A 3'-phosphopolynucleotide ⇌ diphosphate(3-) + A 3'-phosphopolynucleotide  (intracellular)
   Genes: EAT1b_1358 or EAT1b_1606 or EAT1b_1640 or EAT1b_1641 or EAT1b_2864

28. GTP:RNA guanylyltransferase (DNA-directed) (MNXR59156_i), EC 2.7.7.48, 2.7.7.6
   A 3'-phosphopolynucleotide + GTP ⇌ diphosphate(3-) + A 3'-phosphopolynucleotide  (intracellular)
   Genes: EAT1b_1358 or EAT1b_1606 or EAT1b_1640 or EAT1b_1641 or EAT1b_2864

29. Deoxyadenosine 5'-triphosphate:DNA deoxynucleotidyltransferase (DNA-directed) (MNXR14582_i), EC 2.7.7.7
   diphosphate(3-) + DNA ⇌ dATP + DNA  (intracellular)
   Genes: EAT1b_0009 or EAT1b_0356 or EAT1b_0627 or EAT1b_0662 or EAT1b_0674 or EAT1b_1704 or EAT1b_1711 or EAT1b_1729 or EAT1b_2951

30. 2'-Deoxyadenosine 5'-triphosphate:oxydized-thioredoxin 2'-oxidoreductase (MNXR4645_i), EC 1.17.4.2
   thioredoxin + ATP ⇌ thioredoxin disulfide + H2O + dATP  (intracellular)
   Genes: EAT1b_0112

31. ATP:dADP phosphotransferase (MNXR55765_i), EC 2.7.4.6
   ATP + dADP ⇌ dATP + ADP  (intracellular)
   Genes: EAT1b_2996 or EAT1b_0669 or MetaCyc_GI4R_3094_MONOMER

32. dATP:pyruvate 2-O-phosphotransferase (MNXR59224_i), EC 2.7.1.40
   pyruvate + dATP ⇌ H(+) + dADP + phosphoenolpyruvate  (intracellular)
   Genes: EAT1b_0669 or EAT1b_2996

33. 2'-Deoxyadenosine 5'-diphosphate:oxidized-thioredoxin 2'-oxidoreductase (MNXR55886_i), EC 1.17.4.1
   thioredoxin + ADP ⇌ thioredoxin disulfide + H2O + dADP  (intracellular)
   Genes: EAT1b_0756 or EAT1b_0758 or MetaCyc_GI4R_760_MONOMER or MetaCyc_GI4R_762_MONOMER

34. ATP:dAMP phosphotransferase (MNXR55198_i), EC 2.7.4.11, 2.7.4.3
   dADP + ADP ⇌ ATP + dAMP  (intracellular)
   Genes: EAT1b_1612

35. ATP:deoxyadenosine 5'-phosphotransferase (MNXR1405_i), EC 2.7.1.74, 2.7.1.76
   H(+) + dAMP + ADP ⇌ ATP + 2'-deoxyadenosine  (intracellular)
   Genes: EAT1b_1714

36. Deoxyadenosine:orthophosphate ribosyltransferase (MNXR4523_i), EC 2.4.2.1, 2.4.2.4
   adenine + 2-deoxy-alpha-D-ribose 1-phosphate(2-) ⇌ 2'-deoxyadenosine + phosphate  (intracellular)
   Genes: EAT1b_0450 or EAT1b_2336 or MetaCyc_GI4R_452_MONOMER or MetaCyc_GI4R_2415_MONOMER

37. 2'-Deoxyadenosine 5'-monophosphate phosphohydrolase (MNXR3879_i), EC 3.1.3.5
   H2O + dAMP ⇌ 2'-deoxyadenosine + phosphate  (intracellular)
   Genes: EAT1b_1714

38. 2'-Deoxyguanosine 5'-triphosphate:oxydized-thioredoxin 2'-oxidoreductase (MNXR4647_i), EC 1.17.4.2
   thioredoxin + GTP ⇌ thioredoxin disulfide + H2O + dGTP(3-)  (intracellular)
   Genes: EAT1b_0112

39. ATP:dGDP phosphotransferase (MNXR55762_i), EC 2.7.4.6
   H(+) + ATP + dGDP ⇌ dGTP(3-) + ADP  (intracellular)
   Genes: EAT1b_2996 or EAT1b_0669 or MetaCyc_GI4R_3094_MONOMER

40. Deoxyguanosine 5'-triphosphate:DNA deoxynucleotidyltransferase (DNA-directed) (MNXR14583_i), EC 2.7.7.7
   diphosphate(3-) + DNA ⇌ dGTP(3-) + DNA  (intracellular)
   Genes: EAT1b_0009 or EAT1b_0356 or EAT1b_0627 or EAT1b_0662 or EAT1b_0674 or EAT1b_1704 or EAT1b_1711 or EAT1b_1729 or EAT1b_2951

41. dGTP:pyruvate 2-O-phosphotransferase (MNXR59293_i), EC 2.7.1.40
   pyruvate + dGTP(3-) ⇌ H(+) + dGDP + phosphoenolpyruvate  (intracellular)
   Genes: EAT1b_0669 or EAT1b_2996

42. AMP:diphosphate phospho-D-ribosyltransferase (MNXR54984_i), EC 2.4.2.7, 2.4.2.8
   adenine + 5-phosphoribosyl diphosphate ⇌ diphosphate(3-) + AMP  (intracellular)
   Genes: EAT1b_2701 or MetaCyc_GI4R_2798_MONOMER

43. Xanthosine-5'-phosphate:ammonia ligase (AMP-forming) (MNXR2788_i), EC 6.3.4.1, 6.3.5.2
   2 H(+) + diphosphate(3-) + GMP(3-) + AMP ⇌ NH4(+) + 5'-xanthylate(2-) + ATP  (intracellular)
   Genes: EAT1b_2218 or MetaCyc_GI4R_2282_MONOMER

44. Guanine aminohydrolase (MNXR2844_i), EC 3.5.4.3
   H(+) + H2O + guanine ⇌ NH4(+) + 9H-xanthine  (intracellular)

45. Adenosine aminohydrolase (MNXR466_i), EC 3.5.4.4
   H(+) + H2O + adenosine ⇌ NH4(+) + inosine  (intracellular)

46. inosine:phosphate alpha-D-ribosyltransferase (MNXR4526_i), EC 2.4.2.1, 2.4.2.15, 2.4.2.44
   hypoxanthine + alpha-D-ribose 1-phosphate(2-) ⇌ inosine + phosphate  (intracellular)
   Genes: EAT1b_0450 or EAT1b_2336 or MetaCyc_GI4R_452_MONOMER or MetaCyc_GI4R_2415_MONOMER

47. Inosine 5'-monophosphate phosphohydrolase (MNXR3873_i), EC 3.1.3.1, 3.1.3.31, 3.1.3.5
   inosine + phosphate ⇌ IMP(2-) + H2O  (intracellular)
   Genes: MetaCyc_GI4R_829_MONOMER or MetaCyc_GI4R_1075_MONOMER

48. IMP:NAD+ oxidoreductase (MNXR3100_i), EC 1.1.1.205
   H(+) + NADH(2-) + 5'-xanthylate(2-) ⇌ IMP(2-) + H2O + NAD(+)  (intracellular)
   Genes: EAT1b_1723 or MetaCyc_GI4R_1769_MONOMER

49. IMP:diphosphate phospho-D-ribosyltransferase (MNXR55640_i), EC 2.4.2.8
   hypoxanthine + 5-phosphoribosyl diphosphate ⇌ diphosphate(3-) + IMP(2-)  (intracellular)
   Genes: EAT1b_0531 or EAT1b_1677 or MetaCyc_GI4R_2025_MONOMER or MetaCyc_GI4R_533_MONOMER or MetaCyc_GI4R_1699_MONOMER

50. Inosine 5'-triphosphate pyrophosphohydrolase (MNXR3904_i), EC 3.6.1.-, 3.6.1.19, 3.6.1.8
   H2O + ITP(3-) ⇌ H(+) + diphosphate(3-) + IMP(2-)  (intracellular)
   Genes: EAT1b_2634

51. IMP 1,2-hydrolase (decyclizing) (MNXR3099_i), EC 2.1.2.3, 3.5.4.10
   IMP(2-) + H2O ⇌ 5-formamido-1-(5-phospho-D-ribosyl)imidazole-4-carboxamide(2-)  (intracellular)
   Genes: EAT1b_2233 or MetaCyc_GI4R_2309_MONOMER

52. 10-Formyltetrahydrofolate:5'-phosphoribosyl-5-amino-4-imidazolecarboxamide formyltransferase (MNXR588_i), EC 2.1.2.3
   10-formyltetrahydrofolate(2-) + 5-amino-1-(5-phospho-D-ribosyl)imidazole-4-carboxamide(2-) ⇌ 5-formamido-1-(5-phospho-D-ribosyl)imidazole-4-carboxamide(2-) + (6S)-5,6,7,8-tetrahydrofolate  (intracellular)
   Genes: EAT1b_2233 or EAT1b_2232 or EAT1b_2322 or MetaCyc_GI4R_2309_MONOMER

53. 5-formaminoimidazole-4-carboxamide-1-beta-D-ribofuranosyl 5'-monophosphate synthetase (MNXR589_i), EC 6.3.4.-
   ATP + 5-amino-1-(5-phospho-D-ribosyl)imidazole-4-carboxamide(2-) + formate ⇌ 5-formamido-1-(5-phospho-D-ribosyl)imidazole-4-carboxamide(2-) + ADP + phosphate  (intracellular)
   Genes: EAT1b_2233

54. 10-Formyltetrahydrofolate:5'-phosphoribosylglycinamide formyltransferase (MNXR2551_i), EC 2.1.2.2
   H(+) + N(2)-formyl-N(1)-(5-phospho-D-ribosyl)glycinamide(2-) + (6S)-5,6,7,8-tetrahydrofolate ⇌ 10-formyltetrahydrofolate(2-) + N(1)-(5-phospho-D-ribosyl)glycinamide(1-)  (intracellular)
   Genes: EAT1b_2232 or EAT1b_2233 or EAT1b_2322 or MetaCyc_GI4R_2308_MONOMER

55. 5-Phospho-D-ribosylamine:glycine ligase (ADP-forming) (MNXR4421_i), EC 6.3.4.13
   H(+) + N(1)-(5-phospho-D-ribosyl)glycinamide(1-) + ADP + phosphate ⇌ glycine + ATP + 5-phosphonato-D-ribosylaminium(1-)  (intracellular)
   Genes: EAT1b_2234 or MetaCyc_GI4R_2310_MONOMER

56. 5-Formiminotetrahydrofolate:glycine N-formiminotransferase (MNXR6198_i), EC 2.1.2.4
   glycine + 5-formimidoyltetrahydrofolate(2-) ⇌ N-formimidoylglycine zwitterion + (6S)-5,6,7,8-tetrahydrofolate  (intracellular)
   Genes: MetaCyc_GI4R_863_MONOMER

57. 5'-Inosinate phosphoribohydrolase (MNXR56494_i), EC 3.2.2.12
   hypoxanthine + D-ribose 5-phosphate ⇌ IMP(2-) + H2O  (intracellular)
   Genes: EAT1b_0531 or EAT1b_1677

58. XMP:pyrophosphate phosphoribosyltransferase (MNXR56050_i), EC 2.4.2.22, 2.4.2.8
   9H-xanthine + 5-phosphoribosyl diphosphate ⇌ diphosphate(3-) + 5'-xanthylate(2-)  (intracellular)
   Genes: EAT1b_0531 or EAT1b_1677 or EAT1b_1976 or MetaCyc_GI4R_2025_MONOMER

59. GMP:diphosphate 5-phospho-alpha-D-ribosyltransferase (MNXR55611_i), EC 2.4.2.22, 2.4.2.7, 2.4.2.8
   guanine + 5-phosphoribosyl diphosphate ⇌ diphosphate(3-) + GMP(3-)  (intracellular)
   Genes: EAT1b_0531 or EAT1b_1677 or EAT1b_1976 or EAT1b_2701 or MetaCyc_GI4R_2025_MONOMER or MetaCyc_GI4R_533_MONOMER or MetaCyc_GI4R_1699_MONOMER

60. GTP diphosphohydrolase (diphosphate-forming) (MNXR3897_i), EC 3.5.4.25, 3.6.1.19, 3.6.1.55, 3.6.1.8, 3.6.1.9
   H2O + GTP ⇌ H(+) + diphosphate(3-) + GMP(3-)  (intracellular)
   Genes: EAT1b_2634

61. Guanosine 5'-monophosphate phosphohydrolase (MNXR3882_i), EC 3.1.3.1, 3.1.3.2, 3.1.3.25, 3.1.3.31, 3.1.3.5, 3.1.3.6, 3.6.1.11
   guanosine + phosphate ⇌ GMP(3-) + H2O  (intracellular)
   Genes: MetaCyc_GI4R_829_MONOMER or MetaCyc_GI4R_1075_MONOMER

62. XTP pyrophosphohydrolase (MNXR3896_i), EC 3.6.1.-, 3.6.1.19
   H(+) + diphosphate(3-) + 5'-xanthylate(2-) ⇌ XTP(3-) + H2O  (intracellular)
   Genes: EAT1b_2634

63. 2'-Deoxyinosine-5'-triphosphate pyrophosphohydrolase (MNXR55792_i), EC 3.6.1.-, 3.6.1.19
   dITP + H2O ⇌ H(+) + diphosphate(3-) + dIMP  (intracellular)
   Genes: EAT1b_2634

64. 1-(5'-Phosphoribosyl)-5-amino-4-imidazolecarboxamide:pyrophosphate phosphoribosyltransferase (MNXR54985_i), EC 2.4.2.7
   5-phosphoribosyl diphosphate + 5-amino-4-imidazolecarboxyamide ⇌ diphosphate(3-) + 5-amino-1-(5-phospho-D-ribosyl)imidazole-4-carboxamide(2-)  (intracellular)
   Genes: EAT1b_2701

65. 1-(5'-Phosphoribosyl)-5-amino-4-(N-succinocarboxamide)-imidazole AMP-lyase (MNXR515_i), EC 4.3.2.2
   (2S)-2-[5-amino-1-(5-O-phosphonato-beta-D-ribosyl)imidazole-4-carboxamido]succinate ⇌ 5-amino-1-(5-phospho-D-ribosyl)imidazole-4-carboxamide(2-) + fumarate(2-)  (intracellular)
   Genes: EAT1b_2225 or MetaCyc_GI4R_2301_MONOMER

66. ATP diphosphate-lyase (cyclizing; 3',5'-cyclic-AMP-forming) (MNXR485_i), EC 4.6.1.1
   ATP ⇌ diphosphate(3-) + 3',5'-cyclic AMP(1-)  (intracellular)
   Genes: MetaCyc_GI4R_2850_MONOMER

67. guanosine-3',5'-bis(diphosphate) 3'-diphosphohydrolase (MNXR55843_i), EC 3.1.7.2
   H(+) + guanosine 3',5'-bis(diphosphate) + H2O ⇌ diphosphate(3-) + GDP(2-)  (intracellular)
   Genes: MetaCyc_GI4R_2799_MONOMER

68. ATP:GDP phosphotransferase (MNXR55757_i), EC 2.7.4.6, 2.7.4.8
   H(+) + GTP + ADP ⇌ ATP + GDP(2-)  (intracellular)
   Genes: EAT1b_2996 or EAT1b_0669 or MetaCyc_GI4R_3094_MONOMER

69. GTP phosphohydrolase (MNXR55786_i), EC 3.6.1.15, 3.6.1.3, 3.6.1.5, 3.6.5.-, 3.6.5.1, 3.6.5.2, 3.6.5.3, 3.6.5.4, 3.6.5.5, 3.6.5.6, 3.6.5.n1
   H(+) + H2O + GTP ⇌ H(+) + GDP(2-) + phosphate  (intracellular)
   Genes: MetaCyc_GI4R_749_MONOMER or MetaCyc_GI4R_2431_MONOMER or MetaCyc_GI4R_2730_MONOMER or MetaCyc_GI4R_2970_MONOMER or MetaCyc_GI4R_2079_MONOMER

70. Xanthosine 5'-phosphate phosphohydrolase (MNXR3872_i), EC 3.1.3.5
   H2O + 5'-xanthylate(2-) ⇌ xanthosine + phosphate  (intracellular)
   Genes: MetaCyc_GI4R_829_MONOMER or MetaCyc_GI4R_1075_MONOMER

71. Xanthosine:orthophosphate ribosyltransferase (MNXR4528_i), EC 2.4.2.-, 2.4.2.1
   9H-xanthine + alpha-D-ribose 1-phosphate(2-) ⇌ xanthosine + phosphate  (intracellular)
   Genes: EAT1b_0450 or EAT1b_2336 or MetaCyc_GI4R_452_MONOMER or MetaCyc_GI4R_2415_MONOMER

72. R02141 (MNXR56288_i), EC 3.5.2.-
   H(+) + 4-ureido-5-imidazole carboxylate ⇌ 9H-xanthine + H2O  (intracellular)

73. (S)-Ureidoglycolate:NADP+ oxidoreductase (MNXR6856_i), EC 1.1.1.154
   H(+) + oxalurate + NADPH ⇌ (-)-ureidoglycolate + NADP(+)  (intracellular)

74. ATP:D-ribose-5-phosphate diphosphotransferase (MNXR55861_i), EC 2.7.6.1
   H(+) + AMP + 5-phosphoribosyl diphosphate ⇌ ATP + D-ribose 5-phosphate  (intracellular)
   Genes: EAT1b_1687 or MetaCyc_GI4R_1711_MONOMER

75. D-Ribose 1,5-phosphomutase (MNXR55844_i), EC 5.4.2.2, 5.4.2.7
   alpha-D-ribose 1-phosphate(2-) ⇌ D-ribose 5-phosphate  (intracellular)
   Genes: EAT1b_0451 or EAT1b_2438 or MetaCyc_GI4R_453_MONOMER

76. ADP-ribose ribophosphohydrolase (MNXR54983_i), EC 3.6.1.-, 3.6.1.13, 3.6.1.21, 3.6.1.53
   H2O + ADP-D-ribose ⇌ 2 H(+) + AMP + D-ribose 5-phosphate  (intracellular)
   Genes: EAT1b_0457

77. 1-(5-Phosphoribosyl)-5-amino-4-carboxyimidazole:L-aspartate ligase (ADP-forming) (MNXR4425_i), EC 6.3.2.6
   H(+) + (2S)-2-[5-amino-1-(5-O-phosphonato-beta-D-ribosyl)imidazole-4-carboxamido]succinate + ADP + phosphate ⇌ ATP + L-aspartate(1-) + 5-amino-1-(5-phosphonato-D-ribosyl)imidazole-4-carboxylate  (intracellular)
   Genes: EAT1b_2226 or MetaCyc_GI4R_2302_MONOMER

78. 5-carboxyamino-1-(5-phospho-D-ribosyl)imidazole carboxymutase (MNXR591_i), EC 5.4.99.18
   5-amino-1-(5-phosphonato-D-ribosyl)imidazole-4-carboxylate ⇌ 5-carboxylatoamino-1-(5-O-phosphonato-D-ribosyl)imidazole(3-)  (intracellular)
   Genes: EAT1b_2223 or MetaCyc_GI4R_2299_MONOMER

79. ATP:ADP phosphatransferase (MNXR883_i), EC 2.4.2.12, 2.7.4.6, 3.6.4.10
   ATP + ADP ⇌ ATP + ADP  (intracellular)
   Genes: EAT1b_2996 or EAT1b_0669

80. ATP:AMP phosphotransferase (MNXR479_i), EC 2.7.4.3
   AMP + ATP ⇌ 2 ADP  (intracellular)
   Genes: EAT1b_1612 or MetaCyc_GI4R_1631_MONOMER

81. ATP:IDP phosphotransferase (MNXR55766_i), EC 2.7.4.6
   H(+) + ATP + IDP ⇌ ITP(3-) + ADP  (intracellular)
   Genes: EAT1b_2996

82. guanosine 3'-diphosphate 5'-triphosphate 5'-phosphohydrolase (MNXR55609_i), EC 3.6.1.11, 3.6.1.40
   2 H(+) + guanosine 3',5'-bis(diphosphate) + phosphate ⇌ H(+) + guanosine 3'-diphosphate 5'-triphosphate + H2O  (intracellular)
   Genes: EAT1b_0577 or MetaCyc_GI4R_581_MONOMER

83. ATP:GTP 3'-diphosphotransferase (MNXR55610_i), EC 2.7.6.5
   H(+) + AMP + guanosine 3'-diphosphate 5'-triphosphate ⇌ ATP + GTP  (intracellular)
   Genes: EAT1b_2702 or EAT1b_2753 or MetaCyc_GI4R_2799_MONOMER

84. 2',3'-Cyclic GMP 3'-nucleotidohydrolase (MNXR37_i), EC 3.1.4.16
   H2O + 2',3'-cyclic GMP ⇌ H(+) + 3'-GMP  (intracellular)
   Genes: EAT1b_0825

85. 2',3'-Cyclic AMP 3'-nucleotidohydrolase (MNXR36_i), EC 3.1.4.16
   H2O + 2',3'-cyclic AMP ⇌ H(+) + 3'-AMP  (intracellular)
   Genes: EAT1b_0825

86. ATP:dIDP phosphotransferase (MNXR55758_i), EC 2.7.4.6
   dIDP + ATP ⇌ dITP + ADP  (intracellular)
   Genes: EAT1b_2996

87. ATP:adenosine 5'-phosphotransferase (MNXR486_i), EC 2.7.1.20, 2.7.1.74
   H(+) + AMP + ADP ⇌ adenosine + ATP  (intracellular)
   Genes: EAT1b_1714

88. Adenosine:phosphate alpha-D-ribosyltransferase (MNXR4522_i), EC 2.4.2.1, 2.4.2.28
   adenosine + phosphate ⇌ adenine + alpha-D-ribose 1-phosphate(2-)  (intracellular)
   Genes: EAT1b_0450 or EAT1b_2336 or MetaCyc_GI4R_452_MONOMER or MetaCyc_GI4R_2415_MONOMER

89. Adenosine ribohydrolase (MNXR56080_i), EC 3.2.2.1, 3.2.2.7, 3.2.2.8
   H2O + adenosine ⇌ adenine + beta-D-ribose  (intracellular)
   Genes: EAT1b_0450 or EAT1b_2336

90. guanosine:phosphate alpha-D-ribosyltransferase (MNXR4524_i), EC 2.4.2.1, 2.4.2.15
   guanine + alpha-D-ribose 1-phosphate(2-) ⇌ guanosine + phosphate  (intracellular)
   Genes: EAT1b_0450 or EAT1b_2336

91. Adenosine 5'-monophosphate phosphohydrolase (MNXR3880_i), EC 3.1.3.1, 3.1.3.2, 3.1.3.31, 3.1.3.5, 3.1.3.6, 3.6.1.11, 3.6.1.5, 3.6.1.9
   adenosine + phosphate ⇌ AMP + H2O  (intracellular)
   Genes: EAT1b_1714 or MetaCyc_GI4R_829_MONOMER or MetaCyc_GI4R_1075_MONOMER

92. ATP phosphohydrolase (MNXR892_i), EC 3.6.3.6
   H2O + ATP ⇌ H(+) + ADP + phosphate  (intracellular)
   Genes: MetaCyc_GI4R_1698_MONOMER or MetaCyc_GI4R_749_MONOMER or MetaCyc_GI4R_1577_MONOMER or MetaCyc_GI4R_2279_MONOMER or MetaCyc_GI4R_2730_MONOMER or MetaCyc_GI4R_2184_MONOMER

93. Carbamoyl-phosphate:oxamate carbamoyltransferase (MNXR4001_i), EC 2.1.3.5
   oxalurate + phosphate ⇌ carbamoyl phosphate(2-) + oxamate  (intracellular)